# One carbon pool by folate - Ottowia sp. oral taxon 894
KEGG pathway oto00670
Organism: Ottowia sp. oral taxon 894 (Prokaryotes > Bacteria > Betaproteobacteria > Ottowia)
The steps and any description are KEGG's general ones. This genome's genes are matched to them by orthology.
Class: Metabolism > Metabolism of cofactors and vitamins

C1-unit interconversion, prokaryotes (module M00140, partly present)
1) Tetrahydrofolate <=> 5,10-Methylenetetrahydrofolate. 5,10-Methylenetetrahydrofolate + Glycine + H2O <=> Tetrahydrofolate + L-Serine (R00945, EC 2.1.2.1). Catalysed by glycine hydroxymethyltransferase: glyA (ADJ79_01985).
2) 5,10-Methylenetetrahydrofolate <=> 5,10-Methenyltetrahydrofolate. 5,10-Methylenetetrahydrofolate + NADP+ <=> 5,10-Methenyltetrahydrofolate + NADPH (R01220, EC 1.5.1.5). Catalysed by methylenetetrahydrofolate dehydrogenase (NADP+) / methenyltetrahydrofolate cyclohydrolase: ADJ79_03190.
3) 5,10-Methenyltetrahydrofolate <=> 10-Formyltetrahydrofolate. 5,10-Methenyltetrahydrofolate + H2O <=> 10-Formyltetrahydrofolate + H+ (R01655, EC 3.5.4.9). Catalysed by methylenetetrahydrofolate dehydrogenase (NADP+) / methenyltetrahydrofolate cyclohydrolase: ADJ79_03190.
4) 10-Formyltetrahydrofolate <=> Tetrahydrofolate. Reaction R00943. No gene is listed for this step.

Methionine degradation (module M00035, partly present)
1) L-Methionine => S-Adenosyl-L-methionine. Orthophosphate + Diphosphate + S-Adenosyl-L-methionine <=> ATP + L-Methionine + H2O (R00177, EC 2.5.1.6). Catalysed by S-adenosylmethionine synthetase: ADJ79_04430.
2) S-Adenosyl-L-methionine => S-Adenosyl-L-homocysteine. Reaction R04858. No gene is listed for this step.
3) S-Adenosyl-L-homocysteine => L-Homocysteine. S-Adenosyl-L-homocysteine + H2O <=> Adenosine + L-Homocysteine (R00192, EC 3.13.2.1). Catalysed by adenosylhomocysteinase: ADJ79_12840.
4) L-Serine + L-Homocysteine => L-Cystathionine. Reaction R01290. No gene is listed for this step.

Further reactions
5-Methyltetrahydrofolate <=> Tetrahydrofolate. 5-Methyltetrahydrofolate + L-Homocysteine <=> Tetrahydrofolate + L-Methionine (R00946, EC 2.1.1.13). Catalysed by 5-methyltetrahydrofolate--homocysteine methyltransferase: ADJ79_03170, ADJ79_05755.
5,10-Methylenetetrahydrofolate <=> Dihydrofolate. dUMP + 5,10-Methylenetetrahydrofolate <=> Dihydrofolate + dTMP (R02101, EC 2.1.1.45). Catalysed by thymidylate synthase: ADJ79_06750.
Dihydrofolate <=> Tetrahydrofolate. Tetrahydrofolate + NAD+ <=> Dihydrofolate + NADH + H+ (R00936, EC 1.5.1.3). Catalysed by dihydrofolate reductase: ADJ79_06755.
Dihydrofolate <=> Tetrahydrofolate. Tetrahydrofolate + NADP+ <=> Dihydrofolate + NADPH + H+ (R00939, EC 1.5.1.3). Catalysed by dihydrofolate reductase: ADJ79_06755.
5,10-Methylenetetrahydrofolate => 5-Methyltetrahydrofolate. 5-Methyltetrahydrofolate + NAD+ <=> 5,10-Methylenetetrahydrofolate + NADH + H+ (R07168, EC 1.5.1.54). Catalysed by methylenetetrahydrofolate reductase (NADH): ADJ79_12865.
Folinic acid => 5,10-Methenyltetrahydrofolate. ATP + Folinic acid + H+ <=> ADP + Orthophosphate + 5,10-Methenyltetrahydrofolate (R02301, EC 6.3.3.2). Catalysed by 5-formyltetrahydrofolate cyclo-ligase: ADJ79_00755.
5,10-Methenyltetrahydrofolate => Tetrahydrofolate. 5'-Phosphoribosylglycinamide + 5,10-Methenyltetrahydrofolate + H2O <=> 5'-Phosphoribosyl-N-formylglycinamide + Tetrahydrofolate (R04326, EC 2.1.2.2). Catalysed by phosphoribosylglycinamide formyltransferase 1: ADJ79_01670.
10-Formyltetrahydrofolate => Tetrahydrofolate. 10-Formyltetrahydrofolate + H2O <=> Formate + Tetrahydrofolate (R00944, EC 3.5.1.10). Catalysed by formyltetrahydrofolate deformylase: purU (ADJ79_06115).
10-Formyltetrahydrofolate <=> Tetrahydrofolate. 10-Formyltetrahydrofolate + 5'-Phosphoribosylglycinamide <=> Tetrahydrofolate + 5'-Phosphoribosyl-N-formylglycinamide (R04325, EC 2.1.2.2). Catalysed by phosphoribosylglycinamide formyltransferase 1: ADJ79_01670.
10-Formyltetrahydrofolate <=> Tetrahydrofolate. 10-Formyltetrahydrofolate + 1-(5'-Phosphoribosyl)-5-amino-4-imidazolecarboxamide <=> Tetrahydrofolate + 1-(5'-Phosphoribosyl)-5-formamido-4-imidazolecarboxamide (R04560, EC 2.1.2.3). Catalysed by phosphoribosylaminoimidazolecarboxamide formyltransferase / IMP cyclohydrolase: purH (ADJ79_01195).
Folate => Tetrahydrofolate. Tetrahydrofolate + 2 NAD+ <=> Folate + 2 NADH + 2 H+ (R00937, EC 1.5.1.3). Catalysed by dihydrofolate reductase: ADJ79_06755.
Folate => Tetrahydrofolate. Tetrahydrofolate + 2 NADP+ <=> Folate + 2 NADPH + 2 H+ (R00940, EC 1.5.1.3). Catalysed by dihydrofolate reductase: ADJ79_06755.
Folate <=> Dihydrofolate. Dihydrofolate + NAD+ <=> Folate + NADH + H+ (R02235, EC 1.5.1.3). Catalysed by dihydrofolate reductase: ADJ79_06755.
Folate <=> Dihydrofolate. Dihydrofolate + NADP+ <=> Folate + NADPH + H+ (R02236, EC 1.5.1.3). Catalysed by dihydrofolate reductase: ADJ79_06755.

Other genes on the map
ADJ79_01705: dihydrolipoamide dehydrogenase [K00382; EC 1.8.1.4]
ADJ79_10115: dihydrolipoamide dehydrogenase [K00382; EC 1.8.1.4]
ADJ79_00840: glycine cleavage system protein H [K02437]
